L-arginine biosynthesis in Streptomyces cacaoi

Class: Amino-acid biosynthesis. Proteins placed by automatic annotation (unreviewed entries).

Sub-pathway: N(2)-acetyl-L-ornithine from L-glutamate
Step 1 of 4: amino-acid N-acetyltransferase (EC 2.3.1.1); glutamate N-acetyltransferase (EC 2.3.1.35). Genes: argJ (SCA03_59490, A0A4Y3R9A6)
  L-glutamate + acetyl-CoA = N-acetyl-L-glutamate + CoA + H(+) [RHEA:24292]
  N(2)-acetyl-L-ornithine + L-glutamate = N-acetyl-L-glutamate + L-ornithine [RHEA:15349]
Step 2 of 4: acetylglutamate kinase (EC 2.7.2.8). Genes: argB (SCA03_59480, A0A4Y3R9L4)
  N-acetyl-L-glutamate + ATP = N-acetyl-L-glutamyl 5-phosphate + ADP [RHEA:14629]
Step 3 of 4: N-acetyl-gamma-glutamyl-phosphate reductase (EC 1.2.1.38). Genes: argC (SCA03_59500, A0A4Y3R7Q6)
  N-acetyl-L-glutamate 5-semialdehyde + phosphate + NADP(+) = N-acetyl-L-glutamyl 5-phosphate + NADPH + H(+) [RHEA:21588]
Step 4 of 4: acetylornithine transaminase (EC 2.6.1.11). Genes: argD (SCA03_59470, A0A4Y3R6M0)
  N(2)-acetyl-L-ornithine + 2-oxoglutarate = N-acetyl-L-glutamate 5-semialdehyde + L-glutamate [RHEA:18049]

Sub-pathway: carbamoyl phosphate from bicarbonate
Step 1 of 1: carbamoyl-phosphate synthase (glutamine-hydrolyzing) (EC 6.3.5.5). Genes: carA (SCA03_33900, A0A4Y3R0T8)
  hydrogencarbonate + L-glutamine + 2 ATP + H2O = carbamoyl phosphate + L-glutamate + 2 ADP + phosphate + 2 H(+) [RHEA:18633]
  L-glutamine + H2O = L-glutamate + NH4(+) [RHEA:15889]
Step 1 of 1: carbamoyl-phosphate synthase (glutamine-hydrolyzing) (EC 6.3.5.5); carbamoyl-phosphate synthase (ammonia) (EC 6.3.4.16). Genes: carB (SCA03_33890, A0A4Y3R2B7)
  hydrogencarbonate + L-glutamine + 2 ATP + H2O = carbamoyl phosphate + L-glutamate + 2 ADP + phosphate + 2 H(+) [RHEA:18633]
  hydrogencarbonate + NH4(+) + 2 ATP = carbamoyl phosphate + 2 ADP + phosphate + 2 H(+) [RHEA:18029]

Sub-pathway: L-arginine from L-ornithine and carbamoyl phosphate
Step 2 of 3: argininosuccinate synthase (EC 6.3.4.5). Genes: argG (SCA03_59390, A0A4Y3R996)
  L-citrulline + L-aspartate + ATP = 2-(N(omega)-L-arginino)succinate + AMP + diphosphate + H(+) [RHEA:10932]
Step 3 of 3: argininosuccinate lyase (EC 4.3.2.1). Genes: argH (SCA03_59380, A0A4Y3R9K2)
  2-(N(omega)-L-arginino)succinate = fumarate + L-arginine [RHEA:24020]

Not placed at a step:
Other members. Genes: SCA03_18600 (A0A4Y3QWG6), argR (SCA03_59460, A0A4Y3R6Q7)
